Glycolysis / Gluconeogenesis in Agathobaculum butyriciproducens (metagenomic species pangenome msp_0769)
Subsystem of Gut microbiome atlas model msp_0769, a genome-scale metabolic model of Agathobaculum butyriciproducens (metagenomic species pangenome msp_0769). It holds 23 reactions.
The model file names no subsystems; reactions are grouped by the subsystem or pathway that their identifiers have in BiGG, VMH, KEGG or MetaCyc, so a group may be only a fragment of its pathway.

1. ATP:oxaloacetate carboxy-lyase (transphosphorylating), EC 4.1.1.49
   ATP + Oxaloacetate + H+ => ADP + CO2 + Phosphoenolpyruvate  (cytosol)

2. ATP:pyruvate O2-phosphotransferase, EC 2.7.1.40
   ADP + Phosphoenolpyruvate => ATP + Pyruvate  (cytosol)

3. pyruvate:thiamin diphosphate acetaldehydetransferase, EC 1.2.4.1, 2.2.1.6, 4.1.1.1
   Pyruvate + TPP + H+ => CO2 + 2-Hydroxyethyl-ThPP  (cytosol)

4. (S)-Lactate:NAD+ oxidoreductase, EC 1.1.1.27
   NADH + Pyruvate + H+ => NAD + L-Lactate  (cytosol)

5. pyruvate:ferredoxin 2-oxidoreductase (CoA-acetylating), EC 1.2.7.1
   CoA + Pyruvate + 2 Oxidizedferredoxin => CO2 + Acetyl-CoA + 2 H+ + 2 Reducedferredoxin  (cytosol)

6. acetyl-CoA:enzyme N6-(dihydrolipoyl)lysine S-acetyltransferase, EC 2.3.1.12
   Acetyl-CoA + Dihydrolipoamide <=> CoA + S-Acetyldihydrolipoamide  (cytosol)

7. 2-Phospho-D-glycerate hydro-lyase, EC 4.2.1.11
   2-Phospho-D-glycerate <=> H2O + Phosphoenolpyruvate  (cytosol)

8. Ethanol:NADP+ oxidoreductase, EC 1.1.1.2, 1.1.1.71
   NADP + Ethanol <=> NADPH + H+ + Acetaldehyde  (cytosol)

9. Ethanol:NAD+ oxidoreductase, EC 1.1.1.1, 1.1.1.71
   NAD + Ethanol <=> NADH + H+ + Acetaldehyde  (cytosol)

10. alpha-D-Glucose 1-phosphate 1,6-phosphomutase, EC 5.4.2.2, 5.4.2.5
   Glucose-1-phosphate <=> D-glucose-6-phosphate  (cytosol)

11. alpha-D-Glucose 6-phosphate ketol-isomerase, EC 5.1.3.15, 5.3.1.9
   D-glucose-6-phosphate <=> beta-D-Glucose 6-phosphate  (cytosol)

12. beta-D-Glucose 6-phosphate ketol-isomerase, EC 5.3.1.9
   beta-D-Glucose 6-phosphate <=> D-fructose-6-phosphate  (cytosol)

13. D-Glyceraldehyde-3-phosphate ketol-isomerase, EC 5.3.1.1
   Glyceraldehyde3-phosphate <=> Glycerone-phosphate  (cytosol)

14. D-Glyceraldehyde-3-phosphate:NAD+ oxidoreductase(phosphorylating), EC 1.2.1.12, 1.2.1.13, 1.2.1.59
   NAD + Phosphate + Glyceraldehyde3-phosphate <=> NADH + 1,3-Bisphospho-D-glycerate  (cytosol)

15. ATP:3-phospho-D-glycerate 1-phosphotransferase, EC 2.7.2.3
   ADP + 1,3-Bisphospho-D-glycerate => ATP + H+ + 3-Phosphoglycerate  (cytosol)

16. 2-Phospho-D-glycerate 2,3-phosphomutase, EC 5.4.2.1, 5.4.2.4
   2-Phospho-D-glycerate <=> 3-Phosphoglycerate  (cytosol)

17. alpha-D-Glucose 1-epimerase, EC 5.1.3.3
   D-Glucose <=> beta-D-Glucose  (cytosol)

18. ATP:D-glucose 6-phosphotransferase, EC 2.7.1.1, 2.7.1.2
   ATP + beta-D-Glucose => ADP + beta-D-Glucose 6-phosphate  (cytosol)

19. Protein-N(pai)-phosphohistidine:sugar N(pai)-phosphotransferase, EC 2.7.1.69
   D-Glucose + H+ + Protein N-pros-phosphohistidine => D-glucose-6-phosphate + Protein histidine  (cytosol)

20. Protein-N(pai)-phosphohistidine:sugar N(pai)-phosphotransferase, EC 2.7.1.69
   H+ + Salicin + Protein N-pros-phosphohistidine => Salicin-6P + Protein histidine  (cytosol)

21. Salicin 6-phosphate glucohydrolase, EC 3.2.1.86
   H2O + Salicin-6P => beta-D-Glucose 6-phosphate + Saligenin  (cytosol)

22. Protein-N(pai)-phosphohistidine:sugar N(pai)-phosphotransferase, EC 2.7.1.69
   H+ + Ursin + Protein N-pros-phosphohistidine => Arbutin-6P + Protein histidine  (cytosol)

23. Arbutin 6-phosphate glucohydrolase, EC 3.2.1.86
   H2O + Arbutin-6P => Quinol + beta-D-Glucose 6-phosphate  (cytosol)